EMBL GEMs Bacillus niameyensis SIT3: Fructose and mannose metabolism
Organism: Bacillus niameyensis SIT3
3 reactions and 2 genes.
The model file names no subsystems; reactions are grouped by the subsystem or pathway that their identifiers have in BiGG, VMH, KEGG or MetaCyc, so a group may be only a fragment of its pathway.

reaction | equation | compartment | EC | gene rule | PMID
FBA2: D Fructose 1 phosphate D glyceraldehyde 3 phosphate lyase | D-Fructose 1-phosphate <-> Dihydroxyacetone phosphate + D-Glyceraldehyde | cytosol | 4.1.2.13 | WP_062108431.1 | -
RMNt: L-rhamnose transport via proton symport | H+ [extracellular space] + L-Rhamnose [extracellular space] -> H+ [cytosol] + L-Rhamnose [cytosol] | several | - | - | -
SBTD_D2: D sorbitol dehydrogenase  D fructose producing | NAD+ + D-Sorbitol -> D-Fructose + H+ + NADH | cytosol | 1.1.1.15 | WP_062104784.1 | -